DTDP-L-rhamnose biosynthesis in Aquariibacter albus

Class: Carbohydrate biosynthesis. Proteins placed by automatic annotation (unreviewed entries).

Member: dTDP-4-dehydrorhamnose 3,5-epimerase (EC 5.1.3.13). Genes: rfbC (H4F90_10420, A0A839HJ48)
  dTDP-4-dehydro-6-deoxy-alpha-D-glucose = dTDP-4-dehydro-beta-L-rhamnose [RHEA:16969]
Member: dTDP-4-dehydrorhamnose reductase (EC 1.1.1.133). Genes: rfbD (H4F90_10430, A0A839HIG8)
  dTDP-beta-L-rhamnose + NADP(+) = dTDP-4-dehydro-beta-L-rhamnose + NADPH + H(+) [RHEA:21796]
